Glutathione metabolism in Hassallia byssoidea VB512170

Class: Sulfur metabolism. Proteins placed by automatic annotation (unreviewed entries).

Member: gamma-glutamyltransferase (EC 2.3.2.2); glutathione gamma-glutamate hydrolase (EC 3.4.19.13). Genes: ggt (PI95_033650, A0A846HIV6)
  an N-terminal (5-L-glutamyl)-[peptide] + an alpha-amino acid = 5-L-glutamyl amino acid + an N-terminal L-alpha-aminoacyl-[peptide] [RHEA:23904]
  an S-substituted glutathione + H2O = an S-substituted L-cysteinylglycine + L-glutamate [RHEA:59468]
  glutathione + H2O = L-cysteinylglycine + L-glutamate [RHEA:28807]
Member: glutathione gamma-glutamate hydrolase (EC 3.4.19.13); gamma-glutamyltransferase (EC 2.3.2.2). Genes: ggt (PI95_011475, A0A846H721)
  glutathione + H2O = L-cysteinylglycine + L-glutamate [RHEA:28807]
  an S-substituted glutathione + H2O = an S-substituted L-cysteinylglycine + L-glutamate [RHEA:59468]
  an N-terminal (5-L-glutamyl)-[peptide] + an alpha-amino acid = 5-L-glutamyl amino acid + an N-terminal L-alpha-aminoacyl-[peptide] [RHEA:23904]
